Bacterial invasion of epithelial cells - Psittacula echo (Mauritius parakeet)
KEGG pathway pech05100
Organism: Psittacula echo (Mauritius parakeet) (Eukaryotes > Animals > Birds > Psittaciformes)
Derived from the reference map by orthology, which does not show that the pathway is active here.
Only part of this genome's gene assignments is listed here.
Class: Human Diseases > Infectious disease: bacterial

Interactions and regulation (reference wiring, genes placed by orthology)
Key: -> activation, -| inhibition, => induced expression, =| repressed expression, --- binding, -+- dissociation, ..> indirect effect, -/- lost interaction, ... state change.
MET phosphorylates GAB1
GAB1 -> PIK3R2 group (PIK3R2, PIK3R1, PIK3CB, PIK3CA, PIK3CD, LOC308224150); CRKL/CRK
FN1 -> ITGB1
WASL -> ARPC1A/ARPC1B

Genes
PIK3CB (308224114): phosphatidylinositol-4,5-bisphosphate 3-kinase catalytic subunit alpha/beta/delta [K00922; EC 2.7.1.153]
PIK3CA (308224355): phosphatidylinositol-4,5-bisphosphate 3-kinase catalytic subunit alpha/beta/delta [K00922; EC 2.7.1.153]
PIK3CD (308228214): phosphatidylinositol-4,5-bisphosphate 3-kinase catalytic subunit alpha/beta/delta [K00922; EC 2.7.1.153]
LOC308224150 (308224150): phosphoinositide-3-kinase regulatory subunit alpha/beta/delta [K02649]
PIK3R2 (308229677): phosphoinositide-3-kinase regulatory subunit alpha/beta/delta [K02649]
PIK3R1 (308231301): phosphoinositide-3-kinase regulatory subunit alpha/beta/delta [K02649]
CRKL (308226906): C-crk adapter molecule crk [K04438]
CRK (308227318): C-crk adapter molecule crk [K04438]
CLTB (308225913): clathrin light chain B [K04645]
MET (308230526): proto-oncogene tyrosine-protein kinase Met [K05099; EC 2.7.10.1]
CTNNA3 (308222425): catenin alpha [K05691]
CTNNA1 (308225719): catenin alpha [K05691]
CTNNA2 (308227231): catenin alpha [K05691]
FN1 (308228677): fibronectin 1 [K05717]
ITGB1 (308217242): integrin beta 1 [K05719]
ARPC1A (308221479): actin related protein 2/3 complex, subunit 1A/1B [K05757]
ARPC1B (308221705): actin related protein 2/3 complex, subunit 1A/1B [K05757]
CAV1 (308230184): caveolin 1 [K06278]
SHC1 (308230232): SHC-transforming protein 1 [K06279]
GAB1 (308221889): GRB2-associated-binding protein 1 [K09593]
CAV2 (308220451): caveolin 2 [K12958]
CAV3 (308225005): caveolin 3 [K12959]
SHC2 (308229799): SHC-transforming protein 2 [K17447]
SHC3 (308232240): SHC-transforming protein 3 [K17448]
WASL (308218561): neural Wiskott-Aldrich syndrome protein [K23612]
